One subsystem of EMBL GEMs Actinoplanes derwentensis DSM 43941, a genome-scale metabolic model of Actinoplanes derwentensis DSM 43941: 9 reactions and 10 genes.
The model file names no subsystems; reactions are grouped by the subsystem or pathway that their identifiers have in BiGG, VMH, KEGG or MetaCyc, so a group may be only a fragment of its pathway.

1. 4 hydroxybenzoate NADPHoxygen oxidoreductase  3 hydroxylating, EC 1.14.13.33
   4-Hydroxybenzoate + H+ + NADPH + O2 → H2O + NADP+ + 3,4-Dihydroxybenzoate  (cytosol)
   Genes: WP_092557308.1

2. Protocatechuate 3 4 dioxygenase, EC 1.13.11.3
   O2 + 3,4-Dihydroxybenzoate → 2 H+ + Cis,cis-Butadiene-1,2,4-tricarboxylate  (cytosol)
   Genes: WP_092545921.1 and WP_092545922.1

3. MUCCY kt, EC 5.5.1.2
   H+ + Cis,cis-Butadiene-1,2,4-tricarboxylate → 4-Carboxymuconolactone  (cytosol)
   Genes: WP_092557306.1

4. 4CMLCL kt, EC 4.1.1.44
   H+ + 4-Carboxymuconolactone → CO2 + 5-Oxo-4,5-dihydrofuran-2-acetate  (cytosol)
   Genes: WP_092545920.1

5. 3-oxoadipate enol-lactone hydrolase, EC 3.1.1.24
   H2O + 5-Oxo-4,5-dihydrofuran-2-acetate → H+ + 3-Oxoadipate  (cytosol)
   Genes: WP_092543368.1 or WP_092545920.1

6. 3-oxoadipate CoA-transferase, EC 2.8.3.6
   Succinyl-CoA + 3-Oxoadipate → 3-Oxoadipyl-CoA + Succinate  (cytosol)
   Genes: WP_092545226.1 and WP_092545227.1

7. Benzoate 1,2-dioxygenase, EC 1.14.12.10
   H+ + NADH + O2 + Benzoate → NAD+ + Cis-1,2-Dihydroxycyclohexa-3,5-diene-1-carboxylate  (cytosol)

8. 1,2-dihydrodihydroxybenzoate dehydrogenase, EC 1.3.1.25
   NAD+ + Cis-1,2-Dihydroxycyclohexa-3,5-diene-1-carboxylate → CO2 + NADH + Catechol  (cytosol)
   Genes: WP_092547593.1

9. Dehydroshikimate dehydratase, EC 4.2.1.118
   3-Dehydroshikimate → H2O + 3,4-Dihydroxybenzoate  (cytosol)
   Genes: WP_092554312.1

Genes: WP_092545226.1, WP_092545227.1, WP_092545920.1, WP_092557308.1, WP_092547593.1, WP_092554312.1, WP_092557306.1, WP_092543368.1, WP_092545921.1, WP_092545922.1

Subsystem: Aromatic Compounds Degradation, B Ketoadipate pathway